L-isoleucine biosynthesis in Naganishia liquefaciens

Class: Amino-acid biosynthesis. Proteins placed by automatic annotation (unreviewed entries).

Sub-pathway: 2-oxobutanoate from L-threonine
Step 1 of 1: threonine ammonia-lyase (EC 4.3.1.19). Genes: NliqN6_6548 (A0A8H3YK33)
  L-threonine = 2-oxobutanoate + NH4(+) [RHEA:22108]

Sub-pathway: L-isoleucine from 2-oxobutanoate
Step 1 of 4: acetolactate synthase (EC 2.2.1.6). Genes: NliqN6_6111 (A0A8H3YHC5)
  2 pyruvate + H(+) = (2S)-2-acetolactate + CO2 [RHEA:25249]
Step 2 of 4: ketol-acid reductoisomerase (NADP(+)) (EC 1.1.1.86); ketol-acid reductoisomerase [NAD(P)(+)] (EC 1.1.1.383). Genes: NliqN6_4788 (A0A8H3TWW2)
  (2R)-2,3-dihydroxy-3-methylbutanoate + NADP(+) = (2S)-2-acetolactate + NADPH + H(+) [RHEA:22068]
  (2R,3R)-2,3-dihydroxy-3-methylpentanoate + NADP(+) = (S)-2-ethyl-2-hydroxy-3-oxobutanoate + NADPH + H(+) [RHEA:13493]
Step 3 of 4: dihydroxy-acid dehydratase (EC 4.2.1.9). Genes: NliqN6_0694 (A0A8H3TNG8), NliqN6_2290 (A0A8H3TRM3)
  (2R,3R)-2,3-dihydroxy-3-methylpentanoate = (S)-3-methyl-2-oxopentanoate + H2O [RHEA:27694]
  (2R)-2,3-dihydroxy-3-methylbutanoate = 3-methyl-2-oxobutanoate + H2O [RHEA:24809]

Not placed at a step:
Other members. Genes: NliqN6_4134 (A0A8H3YH03)
